# NP+446213
Organism: Rattus norvegicus (translated from human by orthology)
Evidence: text mining, prediction, high-throughput screens or automatic expansion of pathway diagrams; not curated as such by hand
Identifier: NP_446213

Text-mined or predicted regulation:
1. Phosphorylation at Ser143 by Bmp2k [PhosphoNetworks]; Clk4 [PhosphoNetworks]; A0A8I6AVK6 [PhosphoNetworks]
2. Phosphorylation at Ser144 by Dyrk1b [PhosphoNetworks]; Grk5 [PhosphoNetworks]; Pim2 [PhosphoNetworks]
3. Phosphorylation at Ser272 by A6K295 [PhosphoNetworks]; Cdk7 [PhosphoNetworks]; Rps6ka2 [PhosphoNetworks]; Ulk3 [PhosphoNetworks]
4. Phosphorylation at Ser336 by Cdk1 [KEA, PhosphoNetworks; PMID 17570479]; Gsk3b [KEA; PMID 17570479]; D4A5V8 [KEA; PMID 17570479]; A6K295 [PhosphoNetworks]; Cdk7 [PhosphoNetworks]; Rps6ka2 [PhosphoNetworks]; Cdk5 [PhosphoNetworks]; Dmpk [PhosphoNetworks]